Fatty acid biosynthesis in Paenactinomyces guangxiensis

Class: Lipid metabolism. Proteins placed by automatic annotation (unreviewed entries).

Member: enoyl-[acyl-carrier-protein] reductase (NADH) (EC 1.3.1.9); trans-2-enoyl-CoA reductase (NAD(+)) (EC 1.3.1.44). Genes: fabV (H1191_08135, A0A7W1WQQ7)
  a 2,3-saturated acyl-[ACP] + NAD(+) = a (2E)-enoyl-[ACP] + NADH + H(+) [RHEA:10240]
  a 2,3-saturated acyl-CoA + NAD(+) = a (2E)-enoyl-CoA + NADH + H(+) [RHEA:18177]
Member: beta-ketoacyl-[acyl-carrier-protein] synthase III (EC 2.3.1.180); branched-chain beta-ketoacyl-[acyl-carrier-protein] synthase (EC 2.3.1.300). Genes: fabH (H1191_07005, A0A7W1WQ69), fabH (H1191_10515, A0A7W1WRN6)
  malonyl-[ACP] + acetyl-CoA + H(+) = 3-oxobutanoyl-[ACP] + CO2 + CoA [RHEA:12080]
  2-methylpropanoyl-CoA + malonyl-[ACP] + H(+) = 4-methyl-3-oxopentanoyl-[ACP] + CO2 + CoA [RHEA:42268]
  3-methylbutanoyl-CoA + malonyl-[ACP] + H(+) = 5-methyl-3-oxohexanoyl-[ACP] + CO2 + CoA [RHEA:42272]
  (2S)-2-methylbutanoyl-CoA + malonyl-[ACP] + H(+) = (4S)-4-methyl-3-oxohexanoyl-[ACP] + CO2 + CoA [RHEA:42276]
Member: 3-oxoacyl-[acyl-carrier-protein] reductase (EC 1.1.1.100). Genes: fabG (H1191_13010, A0A7W2A848), fabG (H1191_10505, A0A7W2A8K5)
  a (3R)-hydroxyacyl-[ACP] + NADP(+) = a 3-oxoacyl-[ACP] + NADPH + H(+) [RHEA:17397]
Member: beta-ketoacyl-[acyl-carrier-protein] synthase I (EC 2.3.1.41); beta-ketoacyl-[acyl-carrier-protein] synthase II (EC 2.3.1.179). Genes: fabF (H1191_01375, A0A7W2A6X1), fabF (H1191_10495, A0A7W2A9B1)
  a fatty acyl-[ACP] + malonyl-[ACP] + H(+) = a 3-oxoacyl-[ACP] + holo-[ACP] + CO2 [RHEA:22836]
  (9Z)-hexadecenoyl-[ACP] + malonyl-[ACP] + H(+) = 3-oxo-(11Z)-octadecenoyl-[ACP] + holo-[ACP] + CO2 [RHEA:55040]
Other members. Genes: accB (H1191_11805, A0A7W1WS51), acpP (H1191_10500, A0A7W2A905)
